Tricarboxylic acid cycle in Candidatus Filomicrobium marinum

Class: Carbohydrate metabolism. Proteins placed by automatic annotation (unreviewed entries).

Sub-pathway: isocitrate from oxaloacetate
Step 1 of 2: citrate synthase (unknown stereospecificity) (EC 2.3.3.16); citrate (Si)-synthase (EC 2.3.3.1). Genes: gltA (YBN1229_v1_2950, A0A0D6JIJ4)
  oxaloacetate + acetyl-CoA + H2O = citrate + CoA + H(+) [RHEA:16845]
Step 2 of 2: aconitate hydratase (EC 4.2.1.3); 2-methylisocitrate dehydratase (EC 4.2.1.99). Genes: acnA (YBN1229_v1_1092, A0A0D6JCE9)
  citrate = D-threo-isocitrate [RHEA:10336]
  (2S,3R)-3-hydroxybutane-1,2,3-tricarboxylate = 2-methyl-cis-aconitate + H2O [RHEA:17941]

Sub-pathway: succinate from succinyl-CoA (ligase route)
Step 1 of 1: succinate--CoA ligase (ADP-forming) (EC 6.2.1.5); succinate--CoA ligase (GDP-forming) (EC 6.2.1.4). Genes: sucD (YBN1229_v1_1240, A0A0D6JD31), sucD (YBN1229_v1_1124, A0A0D6JDJ6)
  succinate + ATP + CoA = succinyl-CoA + ADP + phosphate [RHEA:17661]
  GTP + succinate + CoA = succinyl-CoA + GDP + phosphate [RHEA:22120]
Step 1 of 1: succinate--CoA ligase (ADP-forming) (EC 6.2.1.5); succinate--CoA ligase (GDP-forming) (EC 6.2.1.4); malate--CoA ligase (EC 6.2.1.9). Genes: sucC (YBN1229_v1_1123, A0A0D6JCD1), sucC (YBN1229_v1_1239, A0A0D6JDV0)
  succinate + ATP + CoA = succinyl-CoA + ADP + phosphate [RHEA:17661]
  GTP + succinate + CoA = succinyl-CoA + GDP + phosphate [RHEA:22120]
  (S)-malate + ATP + CoA = (S)-malyl-CoA + ADP + phosphate [RHEA:26193]

Sub-pathway: fumarate from succinate (eukaryal route)
Step 1 of 1: succinate dehydrogenase (EC 1.3.5.1). Genes: sdhA (YBN1229_v1_1109, A0A0D6JDI1), sdhB (YBN1229_v1_1114, A0A0D6JDI6)
  a quinone + succinate = fumarate + a quinol [RHEA:40523]

Sub-pathway: (S)-malate from fumarate
Step 1 of 1: fumarate hydratase (EC 4.2.1.2). Genes: fumC (YBN1229_v1_4004, A0A0D6JKV4)
  (S)-malate = fumarate + H2O [RHEA:12460]

Not placed at a step:
Other members. Genes: YBN1229_v1_1108 (A0A0D6JCB8), sucD (YBN1229_v1_3386, A0A0D6JJ21), sucD (YBN1229_v1_3569, A0A0D6JJM5)
